EMBL GEMs Gordonia paraffinivorans NBRC 108238: Glutamate metabolism
Organism: Gordonia paraffinivorans NBRC 108238
6 reactions and 15 genes.
The model file names no subsystems; reactions are grouped by the subsystem or pathway that their identifiers have in BiGG, VMH, KEGG or MetaCyc, so a group may be only a fragment of its pathway.

- ATP + L-Glutamate + Ammonium => ADP + L-Glutamine + H+ + Phosphate in the cytosol. Glutamine synthetase (EC 6.3.1.2), encoded by WP_006901113.1 or WP_006901226.1 or WP_040526238.1 or (WP_006899837.1 and WP_006900682.1 and E1P53_RS10965 [WP_006901225_1] and WP_040526837.1).
- L-Glutamine + H2O => L-Glutamate + Ammonium in the cytosol. Glutaminase (EC 6.3.5.5), encoded by WP_006899512.1 or WP_006900782.1 or glsA [WP_006901232_1].
- L-Glutamate + H+ => 4-Aminobutanoate + CO2 in the cytosol. Glutamate Decarboxylase (EC 4.1.1.15), encoded by gad [WP_006901188_1].
- L-Glutamate + H2O + NAD+ => 2-Oxoglutarate + H+ + NADH + Ammonium in the cytosol. Glutamate dehydrogenase  NAD (EC 1.4.1.4), encoded by WP_040526080.1.
- L-Glutamate + H2O + NADP+ <=> 2-Oxoglutarate + H+ + NADPH + Ammonium in the cytosol. Glutamate dehydrogenase (NADP) (EC 1.4.1.4), encoded by WP_040526806.1.
- 2-Oxoglutarate + L-Glutamine + H+ + NADPH => 2 L-Glutamate + NADP+ in the cytosol. Glutamate synthase (NADPH) (EC 1.4.1.13), encoded by WP_006901894.1 and WP_006901896.1.

Genes: WP_006901113.1, WP_006901226.1, WP_040526238.1, WP_006899837.1, WP_006900682.1, E1P53_RS10965, WP_040526837.1, gad, WP_040526080.1, WP_040526806.1, WP_006899512.1, WP_006900782.1, glsA, WP_006901894.1, WP_006901896.1